Pathway: DNA replication - Prevotella intermedia
KEGG pathway pit03030
Organism: Prevotella intermedia (Prokaryotes > Bacteria > Bacteroidota > Prevotella)
Derived from the reference map by orthology, which does not show that the pathway is active here.
Class: Genetic Information Processing > Replication and repair

[Genes]
PIN17_0440: exonuclease [K02342; EC 2.7.7.7]
PIN17_A2003: exonuclease [K02342; EC 2.7.7.7]
PIN17_A1937: DNA polymerase III, alpha subunit [K02337; EC 2.7.7.7]
dnaX (PIN17_0136): DNA polymerase III, subunit gamma and tau [K02343; EC 2.7.7.7]
PIN17_A1206: DNA polymerase III, delta subunit [K02341; EC 2.7.7.7]
holA (PIN17_A1151): DNA polymerase III, delta subunit [K02340; EC 2.7.7.7]
dnaN (PIN17_0439): DNA polymerase III, beta subunit [K02338; EC 2.7.7.7]
dnaB (PIN17_0256): replicative DNA helicase [K02314; EC 5.6.2.3]
dnaG (PIN17_A1007): DNA primase [K02316; EC 2.7.7.101]
ssb (PIN17_A1600): single-stranded DNA-binding protein [K03111]
rnhA (PIN17_A0676): ribonuclease HI [K03469; EC 3.1.26.4]
rnhB (PIN17_A0367): ribonuclease HII [K03470; EC 3.1.26.4]
polA (PIN17_A0530): DNA-directed DNA polymerase [K02335; EC 2.7.7.7]
PIN17_A1373: NAD-dependent DNA ligase domain protein [K01972; EC 6.5.1.2]
